# Calcium signaling pathway - Bubalus kerabau (carabao)
KEGG pathway bke04020
Organism: Bubalus kerabau (carabao) (Eukaryotes > Animals > Mammals > Artiodactyla)
The steps and any description are KEGG's general ones. This genome's genes are matched to them by orthology.
Only part of this genome's gene assignments is listed here.
Class: Environmental Information Processing > Signal transduction

Ca2+ that enters the cell from the outside is a principal source of signal Ca2+. Entry of Ca2+ is driven by the presence of a large electrochemical gradient across the plasma membrane. Cells use this external source of signal Ca2+ by activating various entry channels with widely different properties. The voltage-operated channels (VOCs) are found in excitable cells and generate the rapid Ca2+ fluxes that control fast cellular processes. There are many other Ca2+-entry channels, such as the receptor-operated channels (ROCs), for example the NMDA (N-methyl-D-aspartate) receptors (NMDARs) that respond to glutamate. There also are second-messenger-operated channels (SMOCs) and store-operated channels (SOCs). The other principal source of Ca2+ for signalling is the internal stores that are located primarily in the endoplasmic/sarcoplasmic reticulum (ER/SR), in which inositol-1,4,5-trisphosphate receptors (IP3Rs) or ryanodine receptors (RYRs) regulate the release of Ca2+. The principal activator of these channels is Ca2+ itself and this process of Ca2+-induced Ca2+ release is central to the mechanism of Ca2+ signalling. Various second messengers or modulators also control the release of Ca2+. IP3, which is generated by pathways using different isoforms of phospholipase C (PLCbeta, delta, epsilon, gamma and zeta), regulates the IP3Rs. Cyclic ADP-ribose (cADPR) releases Ca2+ via RYRs. Nicotinic acid adenine dinucleotide phosphate (NAADP) may activate a distinct Ca2+ release mechanism on separate acidic Ca2+ stores. Ca2+ release via the NAADP-sensitive mechanism may also feedback onto either RYRs or IP3Rs. cADPR and NAADP are generated by CD38. This enzyme might be sensitive to the cellular metabolism, as ATP and NADH inhibit it. The influx of Ca2+ from the environment or release from internal stores causes a very rapid and dramatic increase in cytoplasmic calcium concentration, which has been widely exploited for signal transduction. Some proteins, such as troponin C (TnC) involved in muscle contraction, directly bind to and sense Ca2+. However, in other cases Ca2+ is sensed through intermediate calcium sensors such as calmodulin (CALM).

Interactions and regulation (reference wiring, genes placed by orthology):
  SLC8A3/SLC8A1/SLC8A2 is linked to Sodium cation and Calcium cation (relation type not given).
  Calcium cation is linked to PLCD1/PLCD4/PLCD3 and MCU (relation type not given).
  PLCD1/PLCD4/PLCD3 is linked to ITPR1/ITPR2 via D-myo-Inositol 1,4,5-trisphosphate.
  PLCD1/PLCD4/PLCD3 is linked to PRKCA/PRKCB/PRKCG via Diacylglycerol.
  ITPR1/ITPR2 is linked to Calcium cation (relation type not given).
  PRKCA/PRKCB/PRKCG is linked to Calcium cation (relation type not given).
  CHRM1 group (CHRM1, CHRM3, CHRM5, ADRB1, ADRB2, DRD1, HRH2, HTR5A, HTR6, HTR7, ADORA2A, ADORA2B, DRD5, 129647761 [HTR5]) activates GNAL.
  GNAL activates ADCY1 group (ADCY1, ADCY2, ADCY3, ADCY4, ADCY7, ADCY8, ADCY9).
  ADCY1 group is linked to PRKACA/PRKACB via 3',5'-Cyclic AMP.
  PRKACA/PRKACB inhibits PLN by phosphorylation.
  PLN inhibits ATP2A2/ATP2A1/ATP2A3.
  ATP2A2/ATP2A1/ATP2A3 is linked to Calcium cation (relation type not given).
  ATP2B2 group (ATP2B2, ATP2B3, ATP2B4, ATP2B1) is linked to Calcium cation (relation type not given).
  STIM1/STIM2 activates 129630115 [ORAI1].
  129630115 [ORAI1] is linked to Calcium cation (relation type not given).
  ARLN/ERLN inhibits ATP2A2/ATP2A1/ATP2A3.
  The complex of VDAC1/VDAC2/VDAC3 + PPIF + SLC25A31 group (SLC25A31, SLC25A6, SLC25A5, SLC25A4, 129650245 [SLC25A4S]) is linked to Calcium cation (relation type not given).
  TNNC2 is linked to Calcium cation (relation type not given).
  CACNA1C group (CACNA1C, CACNA1D, CACNA1F, CACNA1S) is linked to Calcium cation (relation type not given).
  CACNA1C group activates RYR1/RYR2/RYR3.
  RYR1/RYR2/RYR3 is linked to Calcium cation (relation type not given).
  CACNA1A/CACNA1B/CACNA1E is linked to Calcium cation (relation type not given).
  CACNA1G/CACNA1H/CACNA1I is linked to Calcium cation (relation type not given).
  GRIN1 group (GRIN1, GRIN2A, GRIN2C, GRIN2D, GRIN3B, P2RX2, P2RX3, P2RX4, P2RX5, P2RX6, P2RX7, 129633733 [CHRNA7]) is linked to Calcium cation (relation type not given).
  PHKG1 group (PHKG1, PHKG2, PHKB, PHKA1, PHKA2) binds CALML4 group (CALML4, CALM1, CALM2, CALM3, CALML6, 129624944 [CALM], 129655388 [CALM], 129659033 [CALM]).
  CALML4 group activates MYLK2/MYLK3/MYLK4, PDE1A/PDE1B/PDE1C and ADCY1/ADCY3/ADCY8.
  CALML4 group is linked to Calcium cation (relation type not given).
  CALML4 group binds NOS1/NOS2/NOS3.
  PPP3CB group (PPP3CB, PPP3CC, PPP3CA, PPP3R1, PPP3R2) binds CALML4 group.
  PPP3CB group activates NFATC1 group (NFATC1, NFATC2, NFATC3, NFATC4) by dephosphorylation.
  CAMK1D group (CAMK1D, CAMK1, CAMK1G, CAMK2G, CAMK2A, CAMK2D, CAMK2B) binds CALML4 group.
  EGF group (EGF, PDGFA, PDGFB, PDGFD, PDGFC, FGF1, FGF7, FGF9, FGF22, FGF10, FGF18, FGF16, FGF6, FGF20, FGF17, FGF3, FGF4, FGF5, FGF23, VEGFA, VEGFB, VEGFD, VEGFC, NGF, HGF, MST1) activates EGFR group (EGFR, ERBB2, ERBB3, ERBB4, PDGFRA, PDGFRB, FGFR1, FGFR2, FGFR3, FGFR4, FLT1, FLT4, KDR, NTRK1, NTRK3, MET, MST1R, RET).
  EGFR group activates PLCG1/PLCG2.
  PLCG1/PLCG2 is linked to ITPR1/ITPR2 via D-myo-Inositol 1,4,5-trisphosphate.
  PLCG1/PLCG2 is linked to PRKCA/PRKCB/PRKCG via Diacylglycerol.
  F2R group (F2R, BDKRB1, BDKRB2, CHRM1, CHRM2, CHRM3, ADRA1A, ADRA1B, ADRA1D, HRH1, HTR2A, HTR2C, HTR2B, AGTR1, GRPR, CCKAR, CCKBR, CXCR4, EDNRA, NTSR1, TACR1, AVPR1A, AVPR1B, OXTR, LHCGR, PTGER1, PTGER3, PTGFR, TBXA2R, PTAFR, LTB4R2, CYSLTR1, CYSLTR2, GRM5) activates GNA11/129650163 [GNAQ].
  GNA11/129650163 [GNAQ] activates PLCB2 group (PLCB2, PLCB1, PLCB4, PLCB3).
  PLCB2 group is linked to ITPR1/ITPR2 via D-myo-Inositol 1,4,5-trisphosphate.
  PLCB2 group is linked to PRKCA/PRKCB/PRKCG via Diacylglycerol.
  PLCE1 is linked to ITPR1/ITPR2 via D-myo-Inositol 1,4,5-trisphosphate.
  PLCE1 is linked to PRKCA/PRKCB/PRKCG via Diacylglycerol.
  PLCE1 is linked to 3',5'-Cyclic AMP (relation type not given).
  PLCZ1 is linked to ITPR1/ITPR2 via D-myo-Inositol 1,4,5-trisphosphate.
  PLCZ1 is linked to PRKCA/PRKCB/PRKCG via Diacylglycerol.
  CASQ1 binds the complex of TRDN + ASPH + RYR1/RYR2/RYR3.
  PTK2B is linked to Calcium cation (relation type not given).
  CD38 is linked to RYR1/RYR2/RYR3 via Cyclic ADP-ribose.
  CD38 is linked to ATP and NADH (relation type not given).
  CD38 is linked to TPCN1/TPCN2 via Nicotinic acid adenine dinucleotide phosphate.
  TPCN1/TPCN2 is linked to Calcium cation (relation type not given).
  SPHK2/SPHK1 is linked to Sphingosine 1-phosphate (relation type not given).
  1-Phosphatidyl-1D-myo-inositol 3,5-bisphosphate is linked to TPCN1/TPCN2 and MCOLN1/MCOLN2 (relation type not given).
  MCOLN1/MCOLN2 is linked to Calcium cation (relation type not given).
  ITPKA/ITPKC/ITPKB is linked to Calcium cation (relation type not given).

Genes:
  ASPH (129626714): aspartate beta-hydroxylase [K00476; EC 1.14.11.16]
  PHKG1 (129637249): phosphorylase kinase gamma subunit [K00871; EC 2.7.11.19]
  PHKG2 (129638102): phosphorylase kinase gamma subunit [K00871; EC 2.7.11.19]
  MYLK2 (129625826): myosin-light-chain kinase [K00907; EC 2.7.11.18]
  MYLK3 (129632004): myosin-light-chain kinase [K00907; EC 2.7.11.18]
  MYLK4 (129645370): myosin-light-chain kinase [K00907; EC 2.7.11.18]
  ITPKA (129620567): 1D-myo-inositol-triphosphate 3-kinase [K00911; EC 2.7.1.127]
  ITPKC (129632346): 1D-myo-inositol-triphosphate 3-kinase [K00911; EC 2.7.1.127]
  ITPKB (129652922): 1D-myo-inositol-triphosphate 3-kinase [K00911; EC 2.7.1.127]
  PLCG1 (129625944): phosphatidylinositol phospholipase C, gamma-1 [K01116; EC 3.1.4.11]
  CD38 (129658128): ADP-ribosyl cyclase 1 [K01242; EC 3.2.2.6, 2.4.99.20]
  CALML4 (129620953): calmodulin [K02183]
  CALM1 (129621912): calmodulin [K02183]
  CALM2 (129623033): calmodulin [K02183]
  129624944: calmodulin [K02183]
  CALM3 (129630915): calmodulin [K02183]
  CALML6 (129654293): calmodulin [K02183]
  129655388: calmodulin [K02183]
  129659033: calmodulin [K02183]
  NGF (129656088): nerve growth factor, beta [K02582]
  PRKCA (129648527): classical protein kinase C alpha type [K02677; EC 2.7.11.13]
  NTRK1 (129654598): neurotrophic tyrosine kinase receptor type 1 [K03176; EC 2.7.10.1]
  F2R (129620851): coagulation factor II (thrombin) receptor [K03914]
  BDKRB1 (129633950): bradykinin receptor B1 [K03915]
  BDKRB2 (129634239): bradykinin receptor B2 [K03916]
  CHRM1 (129652406): muscarinic acetylcholine receptor M1 [K04129]
  CHRM2 (129658659): muscarinic acetylcholine receptor M2 [K04130]
  CHRM3 (129658142): muscarinic acetylcholine receptor M3 [K04131]
  CHRM5 (129620558): muscarinic acetylcholine receptor M5 [K04133]
  ADRA1A (129651660): adrenergic receptor alpha-1A [K04135]
  ADRA1B (129637307): adrenergic receptor alpha-1B [K04136]
  ADRA1D (129625656): adrenergic receptor alpha-1D [K04137]
  ADRB1 (129636890): adrenergic receptor beta-1 [K04141]
  ADRB2 (129635180): adrenergic receptor beta-2 [K04142]
  DRD1 (129620827): dopamine receptor D1 [K04144]
  HRH1 (129635435): histamine receptor H1 [K04149]
  HRH2 (129620387): histamine receptor H2 [K04150]
  HTR2A (129624342): 5-hydroxytryptamine receptor 2 [K04157]
  HTR2C (129638528): 5-hydroxytryptamine receptor 2 [K04157]
  HTR2B (129646862): 5-hydroxytryptamine receptor 2 [K04157]
  129647761: 5-hydroxytryptamine receptor 5 [K04161]
  HTR5A (129659698): 5-hydroxytryptamine receptor 5 [K04161]
  HTR6 (129647109): 5-hydroxytryptamine receptor 6 [K04162]
  HTR7 (129637036): 5-hydroxytryptamine receptor 7 [K04163]
  AGTR1 (129644062): angiotensin II receptor type 1 [K04166]
  GRPR (129639551): gastrin-releasing peptide receptor [K04169]
  CXCR4 (129646491): C-X-C chemokine receptor type 4 [K04189]
  CCKAR (129657196): cholecystokinin A receptor [K04194]
  CCKBR (129628283): cholecystokinin B receptor [K04195]
  EDNRA (129630173): endothelin receptor type A [K04197]
  NTSR1 (129625011): neurotensin receptor 1 [K04211]
  TACR1 (129622820): tachykinin receptor 1 [K04222]
  AVPR1A (129641646): arginine vasopressin receptor 1A [K04226]
  AVPR1B (129653891): arginine vasopressin receptor 1B [K04227]
  OXTR (129635206): oxytocin receptor [K04229]
  LHCGR (129623045): lutropin-choriogonadotropic hormone receptor [K04248]
  PTGER1 (129624715): prostaglandin E receptor 1 [K04258]
  PTGER3 (129655278): prostaglandin E receptor 3 [K04260]
  PTGFR (129655229): prostaglandin F receptor [K04262]
  TBXA2R (129627713): thromboxane A2 receptor [K04264]
  ADORA2A (129629623): adenosine receptor A2a [K04266]
  ADORA2B (129649220): adenosine receptor A2b [K04267]
  PTAFR (129647911): platelet-activating factor receptor [K04279]
  LTB4R2 (129620421): leukotriene B4 receptor 2 [K04297]
  CYSLTR1 (129638854): cysteinyl leukotriene receptor 1 [K04322]
  CYSLTR2 (129624355): cysteinyl leukotriene receptor 2 [K04323]
  CACNA1A (129622494): voltage-dependent calcium channel P/Q type alpha-1A [K04344]
  PRKACA (129624783): protein kinase A [K04345; EC 2.7.11.11]
  PRKACB (129655220): protein kinase A [K04345; EC 2.7.11.11]
  PPP3CB (129620024): serine/threonine-protein phosphatase 2B catalytic subunit [K04348; EC 3.1.3.16]
  PPP3CC (129650338): serine/threonine-protein phosphatase 2B catalytic subunit [K04348; EC 3.1.3.16]
  PPP3CA (129657531): serine/threonine-protein phosphatase 2B catalytic subunit [K04348; EC 3.1.3.16]
  EGF (129657394): epidermal growth factor [K04357]
  FGF7 (129621494): fibroblast growth factor [K04358]
  FGF9 (129624520): fibroblast growth factor [K04358]
  FGF22 (129631582): fibroblast growth factor [K04358]
  FGF10 (129633115): fibroblast growth factor [K04358]
  FGF18 (129633142): fibroblast growth factor [K04358]
  FGF16 (129639275): fibroblast growth factor [K04358]
  FGF6 (129641341): fibroblast growth factor [K04358]
  FGF20 (129644635): fibroblast growth factor [K04358]
  FGF17 (129650972): fibroblast growth factor [K04358]
  FGF3 (129653561): fibroblast growth factor [K04358]
  FGF4 (129653562): fibroblast growth factor [K04358]
  FGF5 (129658033): fibroblast growth factor [K04358]
  PDGFA (129637453): platelet-derived growth factor subunit A [K04359]
  EGFR (129634993): epidermal growth factor receptor [K04361; EC 2.7.10.1]
  FGFR1 (129643001): fibroblast growth factor receptor 1 [K04362; EC 2.7.10.1]
  PDGFRA (129657862): platelet-derived growth factor receptor alpha [K04363; EC 2.7.10.1]
  NFATC1 (129636252): nuclear factor of activated T-cells, cytoplasmic 1 [K04446]
  CAMK2G (129620295): calcium/calmodulin-dependent protein kinase (CaM kinase) II [K04515; EC 2.7.11.17]
  CAMK2A (129635498): calcium/calmodulin-dependent protein kinase (CaM kinase) II [K04515; EC 2.7.11.17]
  CAMK2D (129657636): calcium/calmodulin-dependent protein kinase (CaM kinase) II [K04515; EC 2.7.11.17]
  CAMK2B (129659392): calcium/calmodulin-dependent protein kinase (CaM kinase) II [K04515; EC 2.7.11.17]
  GRM5 (129652686): metabotropic glutamate receptor 5 [K04604]
  GNAL (129635838): guanine nucleotide-binding protein G(olf) subunit alpha [K04633]
  129650163: guanine nucleotide-binding protein G(q) subunit alpha [K04634]
  GNA11 (129627878): guanine nucleotide-binding protein subunit alpha-11 [K04635]
  SPHK2 (129630883): sphingosine kinase [K04718; EC 2.7.1.91]
  SPHK1 (129648665): sphingosine kinase [K04718; EC 2.7.1.91]
  129633733: nicotinic acetylcholine receptor alpha-7 [K04809]
  CACNA1B (129623791): voltage-dependent calcium channel N type alpha-1B [K04849]
  CACNA1C (129643327): voltage-dependent calcium channel L type alpha-1C [K04850]
  CACNA1D (129635052): voltage-dependent calcium channel L type alpha-1D [K04851]
  CACNA1E (129653311): voltage-dependent calcium channel R type alpha-1E [K04852]
  CACNA1F (129640370): voltage-dependent calcium channel L type alpha-1F [K04853]
  CACNA1G (129651290): voltage-dependent calcium channel T type alpha-1G [K04854]
  CACNA1H (129637469): voltage-dependent calcium channel T type alpha-1H [K04855]
  CACNA1I (129644759): voltage-dependent calcium channel T type alpha-1I [K04856]
  CACNA1S (129653463): voltage-dependent calcium channel L type alpha-1S [K04857]
  ITPR1 (129634755): inositol 1,4,5-triphosphate receptor type 1 [K04958]
  ITPR2 (129646366): inositol 1,4,5-triphosphate receptor type 2 [K04959]
  RYR1 (129632560): ryanodine receptor 1 [K04961]
  RYR2 (129658082): ryanodine receptor 2 [K04962]
  RYR3 (129622085): ryanodine receptor 3 [K04963]
  MCOLN1 (129626311): mucolipin 1 [K04992]
  MCOLN2 (129655207): mucolipin 2 [K04993]
  ERBB2 (129649034): receptor tyrosine-protein kinase erbB-2 [K05083; EC 2.7.10.1]
  ERBB3 (129649731): receptor tyrosine-protein kinase erbB-3 [K05084; EC 2.7.10.1]
  ERBB4 (129646720): receptor tyrosine-protein kinase erbB-4 [K05085; EC 2.7.10.1]
  PDGFRB (129635465): platelet-derived growth factor receptor beta [K05089; EC 2.7.10.1]
  FGFR2 (129636486): fibroblast growth factor receptor 2 [K05093; EC 2.7.10.1]
  FGFR3 (129658179): fibroblast growth factor receptor 3 [K05094; EC 2.7.10.1]
  FGFR4 (129642136): fibroblast growth factor receptor 4 [K05095; EC 2.7.10.1]
  FLT1 (129624479): FMS-like tyrosine kinase 1 [K05096; EC 2.7.10.1]
  FLT4 (129622239): FMS-like tyrosine kinase 4 [K05097; EC 2.7.10.1]
  KDR (129657874): kinase insert domain protein receptor [K05098; EC 2.7.10.1]
  MET (129659167): proto-oncogene tyrosine-protein kinase Met [K05099; EC 2.7.10.1]
  MST1R (129634896): macrophage-stimulating 1 receptor [K05100; EC 2.7.10.1]
  NTRK3 (129634543): neurotrophic tyrosine kinase, receptor type 3 [K05101; EC 2.7.10.1]
  RET (129658449): proto-oncogene tyrosine-protein kinase Ret [K05126; EC 2.7.10.1]
  GRIN1 (129623765): glutamate receptor ionotropic, NMDA 1 [K05208]
  GRIN2A (129637392): glutamate receptor ionotropic, NMDA 2A [K05209]
  GRIN2C (129648614): glutamate receptor ionotropic, NMDA 2C [K05211]
  GRIN2D (129630945): glutamate receptor ionotropic, NMDA 2D [K05212]
  GRIN3B (129629185): glutamate receptor ionotropic, NMDA 3B [K05214]
  P2RX2 (129629568): P2X purinoceptor 2 [K05216]
  P2RX3 (129628571): P2X purinoceptor 3 [K05217]
  P2RX4 (129630378): P2X purinoceptor 4 [K05218]
  P2RX5 (129649446): P2X purinoceptor 5 [K05219]
  P2RX7 (129629646): P2X purinoceptor 7 [K05220]
  P2RX6 (129629883): P2X purinoceptor 6 [K05221]
  VEGFA (129645852): vascular endothelial growth factor A [K05448]
  VEGFD (129640263): vascular endothelial growth factor C/D [K05449]
  VEGFC (129643218): vascular endothelial growth factor C/D [K05449]
  PDGFD (129628055): platelet derived growth factor C/D [K05450]
  PDGFC (129629520): platelet derived growth factor C/D [K05450]
  HGF (129658532): hepatocyte growth factor [K05460]
  DRD5 (129657313): dopamine receptor D5 [K05840]
  SLC8A3 (129621735): solute carrier family 8 (sodium/calcium exchanger) [K05849]
  SLC8A1 (129622948): solute carrier family 8 (sodium/calcium exchanger) [K05849]
  SLC8A2 (129630937): solute carrier family 8 (sodium/calcium exchanger) [K05849]
  ATP2B2 (129634753): P-type Ca2+ transporter type 2B [K05850; EC 7.2.2.10]
  ATP2B3 (129638539): P-type Ca2+ transporter type 2B [K05850; EC 7.2.2.10]
  ATP2B4 (129652751): P-type Ca2+ transporter type 2B [K05850; EC 7.2.2.10]
  ATP2B1 (129655427): P-type Ca2+ transporter type 2B [K05850; EC 7.2.2.10]
  PLN (129619752): phospholamban [K05852]
  ATP2A2 (129630337): P-type Ca2+ transporter type 2A [K05853; EC 7.2.2.10]
  ATP2A1 (129638174): P-type Ca2+ transporter type 2A [K05853; EC 7.2.2.10]
  ATP2A3 (129649441): P-type Ca2+ transporter type 2A [K05853; EC 7.2.2.10]
  PLCD1 (129635531): phosphatidylinositol phospholipase C, delta [K05857; EC 3.1.4.11]
  PLCD4 (129646764): phosphatidylinositol phospholipase C, delta [K05857; EC 3.1.4.11]
  PLCD3 (129648884): phosphatidylinositol phospholipase C, delta [K05857; EC 3.1.4.11]
  PLCB2 (129621219): phosphatidylinositol phospholipase C, beta [K05858; EC 3.1.4.11]
  PLCB1 (129625261): phosphatidylinositol phospholipase C, beta [K05858; EC 3.1.4.11]
  PLCB4 (129625265): phosphatidylinositol phospholipase C, beta [K05858; EC 3.1.4.11]
  PLCB3 (129652380): phosphatidylinositol phospholipase C, beta [K05858; EC 3.1.4.11]
  PLCG2 (129630901): phosphatidylinositol phospholipase C, gamma-2 [K05859; EC 3.1.4.11]
  PLCE1 (129637053): phosphatidylinositol phospholipase C, epsilon [K05860; EC 3.1.4.11]
  PLCZ1 (129640330): phosphatidylinositol phospholipase C, zeta [K05861; EC 3.1.4.11]
  VDAC1 (129632220): voltage-dependent anion channel protein 1 [K05862]
  SLC25A31 (129629577): solute carrier family 25 (mitochondrial adenine nucleotide translocator), member 4/5/6/31 [K05863]
  SLC25A6 (129638951): solute carrier family 25 (mitochondrial adenine nucleotide translocator), member 4/5/6/31 [K05863]
  SLC25A5 (129639935): solute carrier family 25 (mitochondrial adenine nucleotide translocator), member 4/5/6/31 [K05863]
  SLC25A4 (129643171): solute carrier family 25 (mitochondrial adenine nucleotide translocator), member 4/5/6/31 [K05863]
  129650245: solute carrier family 25 (mitochondrial adenine nucleotide translocator), member 4/5/6/31 [K05863]
  PTK2B (129650391): focal adhesion kinase 2 [K05871; EC 2.7.10.2]
  PPP3R1 (129623273): serine/threonine-protein phosphatase 2B regulatory subunit [K06268]
  PPP3R2 (129650561): serine/threonine-protein phosphatase 2B regulatory subunit [K06268]
  PHKB (129631595): phosphorylase kinase alpha/beta subunit [K07190]
  PHKA1 (129638896): phosphorylase kinase alpha/beta subunit [K07190]
  PHKA2 (129639729): phosphorylase kinase alpha/beta subunit [K07190]
  ADCY1 (129659379): adenylate cyclase 1 [K08041; EC 4.6.1.1]
  ADCY2 (129633165): adenylate cyclase 2 [K08042; EC 4.6.1.1]
  ADCY3 (129623391): adenylate cyclase 3 [K08043; EC 4.6.1.1]
  ADCY4 (129621022): adenylate cyclase 4 [K08044; EC 4.6.1.1]
  ADCY7 (129632329): adenylate cyclase 7 [K08047; EC 4.6.1.1]
  ADCY8 (129626579): adenylate cyclase 8 [K08048; EC 4.6.1.1]
  ADCY9 (129638001): adenylate cyclase 9 [K08049; EC 4.6.1.1]
  CAMK1D (129625369): calcium/calmodulin-dependent protein kinase I [K08794; EC 2.7.11.17]
  CAMK1 (129635239): calcium/calmodulin-dependent protein kinase I [K08794; EC 2.7.11.17]
  CAMK1G (129654088): calcium/calmodulin-dependent protein kinase I [K08794; EC 2.7.11.17]
  PPIF (129621244): peptidyl-prolyl isomerase F (cyclophilin D) [K09565; EC 5.2.1.8]
  TNNC2 (129626012): troponin C, skeletal muscle [K12042]
  NOS1 (129629829): nitric-oxide synthase, brain [K13240; EC 1.14.13.39]
  NOS2 (129651378): nitric-oxide synthase, inducible [K13241; EC 1.14.13.39]
  NOS3 (129659660): nitric-oxide synthase, endothelial [K13242; EC 1.14.13.39]
  PDE1A (129646187): calcium/calmodulin-dependent 3',5'-cyclic nucleotide phosphodiesterase [K13755; EC 3.1.4.17]
  PDE1B (129655085): calcium/calmodulin-dependent 3',5'-cyclic nucleotide phosphodiesterase [K13755; EC 3.1.4.17]
  PDE1C (129659246): calcium/calmodulin-dependent 3',5'-cyclic nucleotide phosphodiesterase [K13755; EC 3.1.4.17]
  TPCN2 (129652233): two pore calcium channel protein 2 [K14077]
  VDAC2 (129620866): voltage-dependent anion channel protein 2 [K15040]
  VDAC3 (129642969): voltage-dependent anion channel protein 3 [K15041]
  129630115: calcium release-activated calcium channel protein 1 [K16056]
  STIM1 (129629150): stromal interaction molecule 1 [K16059]
  VEGFB (129652382): vascular endothelial growth factor B [K16858]
  TPCN1 (129630245): two pore calcium channel protein 1 [K16896]
  NFATC2 (129626107): nuclear factor of activated T-cells, cytoplasmic 2 [K17332]
  NFATC3 (129631987): nuclear factor of activated T-cells, cytoplasmic 3 [K17333]
  NFATC4 (129621020): nuclear factor of activated T-cells, cytoplasmic 4 [K17334]
  PDGFB (129642495): platelet-derived growth factor subunit B [K17386]
  STIM2 (129657733): stromal interaction molecule 2 [K18196]
  FGF1 (129634375): fibroblast growth factor 1 [K18496]
  PRKCB (129637479): classical protein kinase C beta type [K19662; EC 2.7.11.13]
  PRKCG (129630740): classical protein kinase C gamma type [K19663; EC 2.7.11.13]
  MCU (129619932): calcium uniporter protein, mitochondrial [K20858]
  FGF23 (129641339): fibroblast growth factor 23 [K22428]
  MST1 (129635061): hepatocyte growth factor-like protein [K23441]
  TRDN (129619716): triadin [K23449]
  CASQ1 (129654563): calsequestrin-1 [K23468]
  ARLN (129657673): another-regulin [K26467]
  ERLN (129648643): endoregulin [K26468]
